Glycosylphosphatidylinositol (GPI)-anchor biosynthesis - Apium graveolens (celery)
KEGG pathway agrv00563
Organism: Apium graveolens (celery) (Eukaryotes > Plants > Eudicots > Parsley family)
Derived from the reference map by orthology, which does not show that the pathway is active here.
Only part of this genome's gene assignments is listed here.
Class: Metabolism > Glycan biosynthesis and metabolism

[GPI-anchor remodeling (module M00983, partly present)]
Step 1: C22970 => C22971. C22970 + H2O <=> C22971 + Hexadecanoic acid (R13398, EC 3.-.-.-). Catalysed by GPI inositol-deacylase: 141713714.
Step 2: C22971 => C22963. C22971 + H2O <=> C22963 + Ethanolamine phosphate (R13399, EC 3.1.-.-). Catalysed by ethanolamine phosphate phosphodiesterase: 141667679.
Step 3: C22963 => C22964. C22963 + H2O <=> C22964 + Unsaturated fatty acid (R13394, EC 3.1.1.-). Catalysed by post-GPI attachment to proteins factor 3: 141720956.
Step 4: C22964 => C22965. Reaction R13396.

[Further reactions]
- 1-Phosphatidyl-D-myo-inositol => (GlcNAc)1 (Ino-P)1. UDP-N-acetyl-D-glucosamine + 1-Phosphatidyl-D-myo-inositol <=> UDP + G00143 (R05916, EC 2.4.1.198). Catalysed by phosphatidylinositol N-acetylglucosaminyltransferase subunit H: 141712816; phosphatidylinositol N-acetylglucosaminyltransferase subunit C: 141663815; phosphatidylinositol N-acetylglucosaminyltransferase subunit Q: 141684812; phosphatidylinositol N-acetylglucosaminyltransferase subunit P: 141670714; dolichol phosphate-mannose biosynthesis regulatory protein: 141672384.
- (GlcN)1 (Ino(acyl)-P)1 => (GlcN)1 (Ino(acyl)-P)1 (Man)1. Dolichyl phosphate D-mannose + G00145 <=> Dolichyl phosphate + G00146 (R05919, EC 2.4.1.-). Catalysed by GPI mannosyltransferase 1 subunit M: 141677392, 141686843; GPI mannosyltransferase 1 subunit X: 141667879.
- (GlcN)1 (Ino(acyl)-P)1 (Man)1 <=> (GlcN)1 (Ino(acyl)-P)1 (Man)2. G00146 + Dolichyl phosphate D-mannose <=> G13128 + Dolichyl phosphate (R12350, EC 2.4.1.-). Catalysed by GPI mannosyltransferase 2: 141683767.
- (GlcN)1 (Ino(acyl)-P)1 (Man)2 <=> (GlcN)1 (Ino(acyl)-P)1 (Man)2 (EtN)1 (P)1. G13128 + Phosphatidylethanolamine <=> G00148 + 1,2-Diacyl-sn-glycerol (R12351, EC 2.7.-.-). Catalysed by GPI ethanolamine phosphate transferase 1: 141712059.
- (GlcN)1 (Ino(acyl)-P)1 (Man)2 (EtN)1 (P)1 => (GlcN)1 (Ino(acyl)-P)1 (Man)3 (EtN)1 (P)1. Dolichyl phosphate D-mannose + G00148 <=> Dolichyl phosphate + G00149 (R05922, EC 2.4.1.-). Catalysed by GPI mannosyltransferase 3: 141711381.
- (GlcN)1 (Ino(acyl)-P)1 (Man)3 (EtN)2 (P)2 => (GlcN)1 (Ino(acyl)-P)1 (Man)3 (EtN)3 (P)3. Phosphatidylethanolamine + G13044 <=> 1,2-Diacyl-sn-glycerol + G13152 (R12702, EC 2.7.-.-). Catalysed by ethanolamine phosphate transferase 2 subunit G: 141712715.
- (GlcN)1 (Ino(acyl)-P)1 (Man)4 (EtN)2 (P)2 + Phosphatidylethanolamine => (GlcN)1 (Ino(acyl)-P)1 (Man)4 (EtN)3 (P)3. Phosphatidylethanolamine + G00141 <=> 1,2-Diacyl-sn-glycerol + G00151 (R05924, EC 2.7.-.-). Catalysed by ethanolamine phosphate transferase 2 subunit G: 141712715.
- C22972 => Hexadecanoic acid + C22966. C22972 + H2O <=> C22966 + Hexadecanoic acid (R12687, EC 3.-.-.-). Catalysed by GPI inositol-deacylase: 141713714.
- C22966 => C22967. C22966 + H2O <=> C22967 + Unsaturated fatty acid (R13395, EC 3.1.1.-). Catalysed by post-GPI attachment to proteins factor 3: 141720956.

[Other genes on the map]
- 141713151: GPI-anchor transamidase subunit GAA1 [K05289]
- 141690153: GPI-anchor transamidase subunit S [K05291]
- 141690208: GPI-anchor transamidase subunit T [K05292]
- 141666694: GPI-anchor transamidase subunit U [K05293]
